D-alanine biosynthesis in Halanaerobium saccharolyticum subsp. saccharolyticum DSM 6643

Class: Amino-acid biosynthesis. Proteins placed by automatic annotation (unreviewed entries).

Sub-pathway: D-alanine from L-alanine
Step 1 of 1: alanine racemase (EC 5.1.1.1). Genes: HSACCH_00941 (M5ED81)
  L-alanine = D-alanine [RHEA:20249]
